Cobalamine/B12 biosynthesis in Gottfriedia acidiceleris LH14

Genome GCF_023115465.1 (Bacilli); 5 of 24 orthologous groups present.

- CysG, Uroporphyrinogen-III C-methyltransferase (COG0007; EC 2.1.1.107): MY490_RS07665 (WP_248268685.1, 261 aa)
  uroporphyrinogen III + 2 S-adenosyl-L-methionine = precorrin-2 + 2 S-adenosyl-L-homocysteine + H(+)
- PduO, Cob(II)alamin adenosyltransferase (COG2096; EC 2.5.1.17): MY490_RS08920 (WP_097977985.1, 189 aa)
  (1) 2 cob(II)alamin + reduced [electron-transfer flavoprotein] + 2 ATP = 2 adenosylcob(III)alamin + 2 triphosphate + oxidized [electron-transfer flavoprotein] + 3 H(+). (2) 2 cob(II)yrinate a,c diamide + reduced [electron-transfer flavoprotein] + 2 ATP = 2 adenosylcob(III)yrinate a,c-diamide + 2 triphosphate + oxidized [electron-transfer flavoprotein] + 3 H(+)
- CobU, Adenosyl cobinamide kinase/adenosyl cobinamide phosphate guanylyltransferase (COG2087; EC 2.7.7.62;EC 2.7.1.156): MY490_RS18400 (WP_248266974.1, 188 aa)
  adenosylcob(III)inamide phosphate + GTP + H(+) = adenosylcob(III)inamide-GDP + diphosphate; (1) adenosylcob(III)inamide + GTP = adenosylcob(III)inamide phosphate + GDP + H(+). (2) adenosylcob(III)inamide + ATP = adenosylcob(III)inamide phosphate + ADP + H(+)
- CobS, Cobalamin synthase CobS (adenosylcobinamide-GDP ribazoletransferase) (COG0368; EC 2.7.8.26): MY490_RS18395 (WP_248266973.1, 246 aa)
  (1) alpha-ribazole + adenosylcob(III)inamide-GDP = adenosylcob(III)alamin + GMP + H(+). (2) alpha-ribazole 5'-phosphate + adenosylcob(III)inamide-GDP = adenosylcob(III)alamin 5'-phosphate + GMP + H(+)
- SirB, Sirohydrochlorin ferrochelatase (COG2138; EC 4.99.1.3): MY490_RS07660 (WP_248268684.1, 251 aa)
  (1) Co-sirohydrochlorin + 2 H(+) = sirohydrochlorin + Co(2+). (2) Co-precorrin-2 + 3 H(+) = precorrin-2 + Co(2+)
Not found in this genome: CobF (COG2243), CobJ (COG1010), CobM (COG2875), CobK (COG2099), CobL (COG2241), CobL (COG2242), CobH (COG2082), CobB (COG1797), CobN (COG1429), CobT2 (COG4547), BtuR (COG2109), CobQ (COG1492), CbiB (COG1270), CobY (COG2266), CbiK (COG4822), CbiG (COG2073), CbiD (COG1903), CobT (COG2038), CbiZ (COG1865)
